MapMan bin: Solute transport > carrier-mediated transport > MFS superfamily > nitrate transporter (NRT2)
Species: Glycine max
Database: MapMan bin assignment (MapMan store resource 533)
Identifier: 24.2.2.10
Parent bin: Solute transport > carrier-mediated transport > MFS superfamily

Genes assigned to this bin (6):
- glyma.12g078900
- LOC100782969 (high affinity nitrate transporter 2.4)
- LOC100787888 (high affinity nitrate transporter 2.5)
- LOC100803196 (high affinity nitrate transporter 2.5)
- LOC100807710 (high affinity nitrate transporter 2.4)
- NRT2 (NRT2 protein)
